L-histidine degradation into L-glutamate in Deinococcus marmoris

Class: Amino-acid degradation. Proteins placed by automatic annotation (unreviewed entries).

Sub-pathway: N-formimidoyl-L-glutamate from L-histidine
Step 1 of 3: histidine ammonia-lyase (EC 4.3.1.3). Genes: hutH (BOO71_0005722, A0A1U7P029)
  L-histidine = trans-urocanate + NH4(+) [RHEA:21232]
Step 2 of 3: urocanate hydratase (EC 4.2.1.49). Genes: hutU (BOO71_0005734, A0A1U7P034)
  4-imidazolone-5-propanoate = trans-urocanate + H2O [RHEA:13101]
Step 3 of 3: imidazolonepropionase (EC 3.5.2.7). Genes: hutI (BOO71_0005725, A0A1U7P048)
  4-imidazolone-5-propanoate + H2O = N-formimidoyl-L-glutamate [RHEA:23660]
